Organism: Peribacillus deserti. Proteins placed by automatic annotation (unreviewed entries).

Sub-pathway: S-methyl-5-thio-alpha-D-ribose 1-phosphate from S-methyl-5'-thioadenosine (hydrolase route)
Step 1 of 2: adenosylhomocysteine nucleosidase (EC 3.2.2.9); methylthioadenosine nucleosidase (EC 3.2.2.16). Genes: mtnN (CUU66_04985, A0A2N5M978)
  S-methyl-5'-thioadenosine + H2O = 5-(methylsulfanyl)-D-ribose + adenine [RHEA:13617]
  S-adenosyl-L-homocysteine + H2O = S-(5-deoxy-D-ribos-5-yl)-L-homocysteine + adenine [RHEA:17805]
  5'-deoxyadenosine + H2O = 5-deoxy-D-ribose + adenine [RHEA:29859]
Step 2 of 2: S-methyl-5-thioribose kinase (EC 2.7.1.100). Genes: mtnK (CUU66_15895, A0A2N5M3M6)
  5-(methylsulfanyl)-D-ribose + ATP = 5-(methylsulfanyl)-alpha-D-ribose 1-phosphate + ADP + H(+) [RHEA:22312]

Sub-pathway: L-methionine from S-methyl-5-thio-alpha-D-ribose 1-phosphate
Step 1 of 6: S-methyl-5-thioribose-1-phosphate isomerase (EC 5.3.1.23). Genes: mtnA (CUU66_15900, A0A2N5M3M7)
  5-(methylsulfanyl)-alpha-D-ribose 1-phosphate = 5-(methylsulfanyl)-D-ribulose 1-phosphate [RHEA:19989]
Step 2 of 6: methylthioribulose 1-phosphate dehydratase (EC 4.2.1.109). Genes: mtnB (CUU66_15870, A0A2N5M3Q9)
  5-(methylsulfanyl)-D-ribulose 1-phosphate = 5-methylsulfanyl-2,3-dioxopentyl phosphate + H2O [RHEA:15549]
Step 3 of 6: 2,3-diketo-5-methylthiopentyl-1-phosphate enolase (EC 5.3.2.5). Genes: mtnW (CUU66_15880, A0A2N5M3N0)
  5-methylsulfanyl-2,3-dioxopentyl phosphate = 2-hydroxy-5-methylsulfanyl-3-oxopent-1-enyl phosphate [RHEA:18769]
Step 4 of 6: 2-hydroxy-3-keto-5-methylthiopentenyl-1-phosphate phosphatase (EC 3.1.3.87). Genes: mtnX (CUU66_15875, A0A2N5M3M4)
  2-hydroxy-5-methylsulfanyl-3-oxopent-1-enyl phosphate + H2O = 1,2-dihydroxy-5-(methylsulfanyl)pent-1-en-3-one + phosphate [RHEA:14481]
Step 5 of 6: acireductone dioxygenase (Ni(2+)-requiring) (EC 1.13.11.53); acireductone dioxygenase (Fe(2+)-requiring) (EC 1.13.11.54). Genes: mtnD (CUU66_15865, A0A2N5M3M5)
  1,2-dihydroxy-5-(methylsulfanyl)pent-1-en-3-one + O2 = 3-(methylsulfanyl)propanoate + CO + formate + 2 H(+) [RHEA:14161]
  1,2-dihydroxy-5-(methylsulfanyl)pent-1-en-3-one + O2 = 4-methylsulfanyl-2-oxobutanoate + formate + 2 H(+) [RHEA:24504]

Pathway: L-methionine biosynthesis via salvage pathway (amino-acid biosynthesis) in Peribacillus deserti.
